S-adenosyl-L-methionine biosynthesis in Brachypodium distachyon

Class: Amino-acid biosynthesis. Proteins placed by automatic annotation (unreviewed entries).

Sub-pathway: S-adenosyl-L-methionine from L-methionine
Step 1 of 1: methionine adenosyltransferase (EC 2.5.1.6). Genes: LOC100824801 (I1HEQ7), LOC100844978 (I1HF17), LOC100843457 (I1HF18)
  L-methionine + ATP + H2O = S-adenosyl-L-methionine + phosphate + diphosphate [RHEA:21080]
